AGORA2 Bifidobacterium animalis ERR2221385: Folate metabolism
Organism: Bifidobacterium animalis ERR2221385
15 reactions and 8 genes.

reaction | equation | compartment | EC | gene rule | PMID
4-amino-4-deoxychorismate synthase | chorismate + L-glutamine → 4-amino-4-deoxychorismate + L-glutamate | cytosol | 2.6.1.85 | ERR2221385.contigs.RAST.CDS.758 | -
dihydrofolate synthase | ATP + Dihydropteroate + L-glutamate → ADP + 7,8-Dihydrofolate + proton + hydrogenphosphate | cytosol | 6.3.2.12 | ERR2221385.contigs.RAST.CDS.341 and ERR2221385.contigs.RAST.CDS.341 | -
dihydrofolate reductase | 7,8-Dihydrofolate + Nicotinamide adenine dinucleotide phosphate ⇌ Folate + Nicotinamide adenine dinucleotide phosphate - reduced | cytosol | 1.5.1.3 | ERR2221385.contigs.RAST.CDS.997 | -
Dihydrofolate Reductase | 7,8-Dihydrofolate + proton + Nicotinamide adenine dinucleotide phosphate - reduced ⇌ Nicotinamide adenine dinucleotide phosphate + 5,6,7,8-Tetrahydrofolate | cytosol | 1.5.1.3 | ERR2221385.contigs.RAST.CDS.997 | -
TetrahydrofolateL-glutamate gamma-ligase (ADP-forming) | ATP + L-glutamate + 5,6,7,8-Tetrahydrofolate → ADP + proton + hydrogenphosphate + Tetrahydrofolyl-[Glu](2) | cytosol | 6.3.2.17 | ERR2221385.contigs.RAST.CDS.341 and ERR2221385.contigs.RAST.CDS.341 | -
Formate-Tetrahydrofolate Ligase | ATP + Formate + 5,6,7,8-Tetrahydrofolate → 10-Formyltetrahydrofolate + ADP + hydrogenphosphate | cytosol | 6.3.2.17 | ERR2221385.contigs.RAST.CDS.601 | -
Folylpolyglutamate Synthetase (10Fthf) | 10-Formyltetrahydrofolate + ATP + 4 L-glutamate → 10-formyltetrahydrofolate-[Glu](5) + ADP + 3 Water + proton + hydrogenphosphate | cytosol | 6.3.2.17 | ERR2221385.contigs.RAST.CDS.341 and ERR2221385.contigs.RAST.CDS.341 | -
Methenyltetrahydrofolate Cyclohydrolase | Water + 5,10-Methenyltetrahydrofolate ⇌ 10-Formyltetrahydrofolate + proton | cytosol | 3.5.4.9 | ERR2221385.contigs.RAST.CDS.601 or (ERR2221385.contigs.RAST.CDS.1188 and ERR2221385.contigs.RAST.CDS.1188) | -
alkaline phosphatase (Dihydroneopterin) | 7,8-dihydroneopterin 3-triphosphate(4-) + 3 Water → Dihydroneopterin + 2 proton + 3 hydrogenphosphate | cytosol | 3.1.3.1 | - | -
dihydroneopterin aldolase | Dihydroneopterin → 2-Amino-4-hydroxy-6-hydroxymethyl-7,8-dihydropteridine + glycolaldehyde | cytosol | 4.1.2.25 | ERR2221385.contigs.RAST.CDS.1035 | -
dihydropteroate synthase | 2-Amino-4-hydroxy-6-hydroxymethyl-7,8-dihydropteridine + 4-Aminobenzoate → Dihydropteroate + Water | cytosol | 2.5.1.15 | - | -
2-amino-4-hydroxy-6-hydroxymethyldihydropteridine diphosphokinase | 2-Amino-4-hydroxy-6-hydroxymethyl-7,8-dihydropteridine + ATP → 2-Amino-4-hydroxy-6-hydroxymethyl-7,8-dihydropteridine diphosphate + AMP + proton | cytosol | 2.7.6.3 | ERR2221385.contigs.RAST.CDS.1035 | -
5-Formethyltetrahydrofolate Cyclo-Ligase | 5-formyltetrahydrofolate(2-) + ATP → ADP + 5,10-Methenyltetrahydrofolate + hydrogenphosphate | cytosol | 6.3.3.2 | ERR2221385.contigs.RAST.CDS.897 | -
Methylenetetrahydrofolate Dehydrogenase (NADP) | 5,10-Methylenetetrahydrofolate + Nicotinamide adenine dinucleotide phosphate ⇌ 5,10-Methenyltetrahydrofolate + Nicotinamide adenine dinucleotide phosphate - reduced | cytosol | 1.5.1.5 | ERR2221385.contigs.RAST.CDS.1188 and ERR2221385.contigs.RAST.CDS.1188 | -
methylenetetrahydrofolate reductase NADPH2 | 5-Methyltetrahydrofolate + Nicotinamide adenine dinucleotide phosphate ⇌ 2 proton + 5,10-Methylenetetrahydrofolate + Nicotinamide adenine dinucleotide phosphate - reduced | cytosol | 1.5.1.20 | ERR2221385.contigs.RAST.CDS.1293 | -

Genes: ERR2221385.contigs.RAST.CDS.758, ERR2221385.contigs.RAST.CDS.997, ERR2221385.contigs.RAST.CDS.341, ERR2221385.contigs.RAST.CDS.1035, ERR2221385.contigs.RAST.CDS.897, ERR2221385.contigs.RAST.CDS.601, ERR2221385.contigs.RAST.CDS.1293, ERR2221385.contigs.RAST.CDS.1188